Organism: Lotus japonicus
Source: MapMan bin assignment (PLAZA 5.0)

Genes assigned to this bin (4):
Lj4g0011035 Lj6g0003937 Lj3g0008554 Lj4g0006643

MapMan bin: Protein biosynthesis > ribosome biogenesis > large ribosomal subunit (LSU) > LSU proteome > component RPL7
Identifier: 17.1.2.1.5
Parent bin: Protein biosynthesis > ribosome biogenesis > large ribosomal subunit (LSU) > LSU proteome
